Organism: Lonicera japonica
Source: MapMan bin assignment (PLAZA 5.0)

Genes assigned to this bin (1):
- Lj5A185T54

MapMan bin: Carbohydrate metabolism > plastidial glycolysis > triosephosphate isomerase
Identifier: 3.12.3
Parent bin: Carbohydrate metabolism > plastidial glycolysis
